Organism: Planomonospora parontospora subsp. sphaerica. Proteins placed by automatic annotation (unreviewed entries).

Member: cytochrome-c oxidase (EC 7.1.1.9). Genes: PS9374_00591 (A0A171BE05), PS9374_02298 (A0A171CFX8)
  4 Fe(II)-[cytochrome c] + O2 + 8 H(+)(in) = 4 Fe(III)-[cytochrome c] + 2 H2O + 4 H(+)(out) [RHEA:11436]

Pathway: oxidative phosphorylation (energy metabolism) in Planomonospora parontospora subsp. sphaerica.
